UMP biosynthesis via salvage pathway in Clostridium celatum DSM 1785

Class: Pyrimidine metabolism. Proteins placed by automatic annotation (unreviewed entries).

Sub-pathway: UMP from uracil
Step 1 of 1: uracil phosphoribosyltransferase (EC 2.4.2.9). Genes: upp (HMPREF0216_01298, L1QIZ1)
  UMP + diphosphate = 5-phospho-alpha-D-ribose 1-diphosphate + uracil [RHEA:13017]

Sub-pathway: UMP from uridine
Step 1 of 1: uridine/cytidine kinase (EC 2.7.1.48). Genes: udk (HMPREF0216_01852, L1QGF1)
  uridine + ATP = UMP + ADP + H(+) [RHEA:16825]
  cytidine + ATP = CMP + ADP + H(+) [RHEA:24674]
